RNA processing > RNA modification > mRNA polyadenylation > Cleavage and Polyadenylation Specificity Factor (CPSF) complex > nuclease component CPSF73-I
Lotus japonicus, MapMan bin assignment (MapMan store resource 543)

Identifier: 16.2.2.2.3
Parent bin: RNA processing > RNA modification > mRNA polyadenylation > Cleavage and Polyadenylation Specificity Factor (CPSF) complex

Genes assigned to this bin (1):
- lotjagi6g1v0362400
